Organism: Trichoderma parareesei. Proteins placed by automatic annotation (unreviewed entries).

Sub-pathway: dimethylallyl diphosphate from isopentenyl diphosphate
Step 1 of 1: isopentenyl-diphosphate Delta-isomerase (EC 5.3.3.2). Genes: A9Z42_0006330 (A0A2H2YV63)
  isopentenyl diphosphate = dimethylallyl diphosphate [RHEA:23284]

Pathway: dimethylallyl diphosphate biosynthesis (isoprenoid biosynthesis) in Trichoderma parareesei.
